Organism: Debaryomyces hansenii CBS767. Proteins placed by automatic annotation (unreviewed entries).

Member: trimethyllysine dioxygenase (EC 1.14.11.8). Genes: DEHA2F13046g (Q6BLJ0)
  N(6),N(6),N(6)-trimethyl-L-lysine + 2-oxoglutarate + O2 = (3S)-3-hydroxy-N(6),N(6),N(6)-trimethyl-L-lysine + succinate + CO2 [RHEA:14181]

Pathway: carnitine biosynthesis (amine and polyamine biosynthesis) in Debaryomyces hansenii CBS767.
